Organism: Populus trichocarpa
Source: MapMan bin assignment (PLAZA 5.0)

Genes assigned to this bin (29):
LOC112325039, LOC112325057, LOC18094946, LOC18096386, LOC18099904, LOC18100533, LOC18103195, LOC7453572, LOC7455901, LOC7458821, LOC7458826, LOC7461600, LOC7461837, LOC7465167, LOC7465171, LOC7465415, LOC7465953, LOC7468684, LOC7470095, LOC7473442, LOC7474164, LOC7474692, LOC7476336, LOC7482574, LOC7482576,
LOC7486800, LOC7488178, LOC7493229, LOC7496484

MapMan bin: Protein modification > phosphorylation > CAMK protein kinase superfamily > SNF1-related protein kinase (SnRK3)
Identifier: 18.4.5.3
Parent bin: Protein modification > phosphorylation > CAMK protein kinase superfamily
